Pathway: Riboflavin metabolism - Thalassococcus sp. S3
KEGG pathway thaa00740
Organism: Thalassococcus sp. S3 (Prokaryotes > Bacteria > Alphaproteobacteria > Thalassococcus)
Derived from the reference map by orthology, which does not show that the pathway is active here.
Class: Metabolism > Metabolism of cofactors and vitamins

## Riboflavin biosynthesis, plants and bacteria, GTP => riboflavin/FMN/FAD (module M00125, partly present)
Step 1: GTP => 2,5-Diamino-6-(5-phospho-D-ribosylamino)pyrimidin-4(3H)-one. GTP + 4 H2O <=> Formate + 2,5-Diamino-6-(5-phospho-D-ribosylamino)pyrimidin-4(3H)-one + 2 Orthophosphate (R00425, EC 3.5.4.25). Catalysed by GTP cyclohydrolase II: ribA (CFI11_21625); 3,4-dihydroxy 2-butanone 4-phosphate synthase / GTP cyclohydrolase II: ribB (CFI11_08355).
Step 2: 2,5-Diamino-6-(5-phospho-D-ribosylamino)pyrimidin-4(3H)-one => 5-Amino-6-(5'-phosphoribosylamino)uracil. 2,5-Diamino-6-(5-phospho-D-ribosylamino)pyrimidin-4(3H)-one + H2O <=> 5-Amino-6-(5'-phosphoribosylamino)uracil + Ammonia (R03459, EC 3.5.4.26). Catalysed by diaminohydroxyphosphoribosylaminopyrimidine deaminase / 5-amino-6-(5-phosphoribosylamino)uracil reductase: ribD (CFI11_08325).
Step 3: 5-Amino-6-(5'-phosphoribosylamino)uracil => 5-Amino-6-(5'-phospho-D-ribitylamino)uracil. 5-Amino-6-(5'-phospho-D-ribitylamino)uracil + NADP+ <=> 5-Amino-6-(5'-phosphoribosylamino)uracil + NADPH + H+ (R03458, EC 1.1.1.193). Catalysed by diaminohydroxyphosphoribosylaminopyrimidine deaminase / 5-amino-6-(5-phosphoribosylamino)uracil reductase: ribD.
Step 4: 5-Amino-6-(5'-phospho-D-ribitylamino)uracil => 5-Amino-6-(1-D-ribitylamino)uracil. Reaction R07280. No gene is listed for this step.
Step 5: New starting compound: D-Ribulose 5-phosphate => L-3,4-Dihydroxybutan-2-one 4-phosphate. D-Ribulose 5-phosphate <=> L-3,4-Dihydroxybutan-2-one 4-phosphate + Formate (R07281, EC 4.1.99.12). Catalysed by 3,4-dihydroxy 2-butanone 4-phosphate synthase / GTP cyclohydrolase II: ribB.
Step 6: 5-Amino-6-(1-D-ribitylamino)uracil + L-3,4-Dihydroxybutan-2-one 4-phosphate => 6,7-Dimethyl-8-(D-ribityl)lumazine. 5-Amino-6-(1-D-ribitylamino)uracil + L-3,4-Dihydroxybutan-2-one 4-phosphate <=> 6,7-Dimethyl-8-(D-ribityl)lumazine + 2 H2O + Orthophosphate (R04457, EC 2.5.1.78). Catalysed by 6,7-dimethyl-8-ribityllumazine synthase: CFI11_08360, CFI11_22880.
Step 7: 6,7-Dimethyl-8-(D-ribityl)lumazine => Riboflavin. 2 6,7-Dimethyl-8-(D-ribityl)lumazine <=> Riboflavin + 5-Amino-6-(1-D-ribitylamino)uracil (R00066, EC 2.5.1.9). Catalysed by riboflavin synthase: CFI11_08345.
Step 8: Riboflavin => FMN. ATP + Riboflavin <=> ADP + FMN (R00549, EC 2.7.1.26). Catalysed by riboflavin kinase / FMN adenylyltransferase: ribF (CFI11_06660).
Step 9: FMN => FAD. ATP + FMN <=> Diphosphate + FAD (R00161, EC 2.7.7.2). Catalysed by riboflavin kinase / FMN adenylyltransferase: ribF.

## Further reactions
- FMN => Reduced FMN. Reduced FMN + NAD+ <=> FMN + NADH + H+ (R05705, EC 1.5.1.42). Catalysed by sulfoquinovose monooxygenase component: CFI11_14355.
- Reduced FMN => Dimethylbenzimidazole. Reduced FMN + Oxygen <=> Dimethylbenzimidazole + D-Erythrose 4-phosphate + H2O (R09083, EC 1.13.11.79). Catalysed by 5,6-dimethylbenzimidazole synthase: bluB (CFI11_01680).
- Dimethylallyl diphosphate => Dimethylallyl phosphate. Dimethylallyl diphosphate + H2O <=> Dimethylallyl phosphate + Orthophosphate (R12896, EC 3.6.1.-). Catalysed by ADP-ribose diphosphatase: CFI11_10445, CFI11_12650.
